Protein biosynthesis > mRNA quality control > NGD No-Go Decay > Ribosome-associated Quality Control (RQC) complex > component RQC2
Setaria italica, MapMan bin assignment (PLAZA 5.0)

Identifier: 17.3.3.2.3
Parent bin: Protein biosynthesis > mRNA quality control > NGD No-Go Decay > Ribosome-associated Quality Control (RQC) complex

Genes assigned to this bin (1):
- Seita.3G333500
